A KEGG organism pathway
Organism: Rousettus aegyptiacus (Egyptian rousette) (Eukaryotes > Animals > Mammals > Chiroptera)
Derived from the reference map by orthology, which does not show that the pathway is active here.

[Interactions and regulation (reference wiring, genes placed by orthology)]
- PEX1 is linked to PEX6 (relation type not given).
- PEX6 is linked to PEX26 (relation type not given).
- PEX7 is linked to PEX5/PEX5L (relation type not given).
- PEX5/PEX5L is linked to PEX14 (relation type not given).
- PEX13 is linked to PEX14 (relation type not given).

[Genes]
- PEX16 (107511873): peroxisomal biogenesis factor 16 [K13335]
- PEX3 (107497587): peroxisomal biogenesis factor 3 [K13336]
- PEX19 (107508012): peroxisomal biogenesis factor 19 [K13337]
- ABCD3 (107517585): ATP-binding cassette sub-family D member 3 isoform X1 [K05677; EC 7.6.2.4]
- PEX1 (107519066): peroxisome biogenesis factor 1 isoform X1 [K13338; EC 3.6.4.-]
- PEX6 (107501990): peroxisome biogenesis factor 6 isoform X1 [K13339; EC 3.6.4.-]
- PEX26 (107500336): peroxisome assembly protein 26 [K13340]
- PEX7 (107521294): peroxisomal biogenesis factor 7 [K13341]
- PEX5 (107519810): peroxisomal biogenesis factor 5 isoform X1 [K13342]
- PEX5L (107501643): PEX5-related protein isoform X1 [K13342]
- PEX14 (107513103): peroxisomal membrane protein PEX14 [K13343]
- PEX13 (107502444): peroxisome biogenesis factor 13 [K13344]
- PEX12 (107499987): peroxisome assembly protein 12 [K13345]
- PEX10 (107510680): LOW QUALITY PROTEIN: peroxisome biogenesis factor 10 [K13346; EC 2.3.2.27]
- PEX2 (107501708): peroxisome biogenesis factor 2 [K06664; EC 2.3.2.27, 2.3.2.36]
- PXMP2 (107511556): peroxisomal membrane protein 2 [K13347]
- MPV17 (107502142): protein Mpv17 isoform X1 [K13348]
- MPV17L2 (107521660): mpv17-like protein 2 [K13348]
- MPV17L (107518216): mpv17-like protein [K13349]
- PXMP4 (107519495): peroxisomal membrane protein 4 [K13350]
- PEX11A (107514158): peroxisomal membrane protein 11A isoform X1 [K13351]
- PEX11B (107509961): peroxisomal membrane protein 11B [K13352]
- PEX11G (107519911): peroxisomal membrane protein 11C [K13353]
- SLC25A17 (107519704): peroxisomal membrane protein PMP34 isoform X1 [K13354]
- HACL1 (107508452): 2-hydroxyacyl-CoA lyase 1 isoform X1 [K12261; EC 4.1.2.63]
- AMACR (107498645): LOW QUALITY PROTEIN: alpha-methylacyl-CoA racemase [K01796; EC 5.1.99.4]
- PHYH (107504844): phytanoyl-CoA dioxygenase, peroxisomal isoform X1 [K00477; EC 1.14.11.18]
- ACOX3 (107501215): peroxisomal acyl-coenzyme A oxidase 3 isoform X1 [K00232; EC 1.3.3.6]
- ACOX1 (107501445): peroxisomal acyl-coenzyme A oxidase 1 [K00232; EC 1.3.3.6]
- ACOX2 (107503398): peroxisomal acyl-coenzyme A oxidase 2 [K10214; EC 1.17.99.3]
- HSD17B4 (107511154): peroxisomal multifunctional enzyme type 2 [K12405; EC 1.1.1.-, 4.2.1.107, 4.2.1.119]
- SCP2 (107497927): non-specific lipid-transfer protein [K08764; EC 2.3.1.176]
- 107499578: bile acid-CoA:amino acid N-acyltransferase-like [K00659; EC 2.3.1.65, 3.1.2.27, 3.1.2.2]
- 107499579: acyl-coenzyme A amino acid N-acyltransferase 2-like [K00659; EC 2.3.1.65, 3.1.2.27, 3.1.2.2]
- EHHADH (107518255): peroxisomal bifunctional enzyme [K07514; EC 4.2.1.17, 1.1.1.35, 5.3.3.8]
- ACAA1 (107499599): 3-ketoacyl-CoA thiolase, peroxisomal [K07513; EC 2.3.1.16]
- DECR2 (107506135): peroxisomal 2,4-dienoyl-CoA reductase isoform X1 [K13237; EC 1.3.1.124]
- ECH1 (107520964): delta(3,5)-Delta(2,4)-dienoyl-CoA isomerase, mitochondrial [K12663; EC 5.3.3.21]
- ABCD1 (107504703): ATP-binding cassette sub-family D member 1 [K05675; EC 7.6.2.4]
- ABCD2 (107514210): ATP-binding cassette sub-family D member 2 isoform X1 [K05676; EC 7.6.2.4]
- ABCD4 (107507721): ATP-binding cassette sub-family D member 4 isoform X1 [K05678; EC 7.6.2.8]
- SLC27A2 (107502008): very long-chain acyl-CoA synthetase [K08746; EC 6.2.1.-, 6.2.1.3]
- ACSL1 (107510452): long-chain-fatty-acid--CoA ligase 1 [K01897; EC 6.2.1.3]
- ACSL3 (107516713): long-chain-fatty-acid--CoA ligase 3 [K01897; EC 6.2.1.3]
- ACSL4 (107519321): long-chain-fatty-acid--CoA ligase 4 isoform X1 [K01897; EC 6.2.1.3]
- ACSL5 (107518257): long-chain-fatty-acid--CoA ligase 5 isoform X1 [K01897; EC 6.2.1.3]
- ACSL6 (107497046): long-chain-fatty-acid--CoA ligase 6 isoform X1 [K01897; EC 6.2.1.3]
- PECR (107516737): peroxisomal trans-2-enoyl-CoA reductase [K07753; EC 1.3.1.38]
- ECI2 (107503809): LOW QUALITY PROTEIN: enoyl-CoA delta isomerase 2, mitochondrial [K13239; EC 5.3.3.8]
- NUDT7 (107506256): peroxisomal coenzyme A diphosphatase NUDT7 [K17879; EC 3.6.1.77]
- NUDT12 (107509151): peroxisomal NADH pyrophosphatase NUDT12 [K03426; EC 3.6.1.22]
- NUDT13 (107516816): nucleoside diphosphate-linked moiety X motif 13 isoform X1 [K03426; EC 3.6.1.22]
- ACOT8 (107514587): LOW QUALITY PROTEIN: acyl-coenzyme A thioesterase 8 [K11992; EC 3.1.2.27]
- CRAT (107504529): carnitine O-acetyltransferase isoform X1 [K00624; EC 2.3.1.7]
- CROT (107512459): peroxisomal carnitine O-octanoyltransferase isoform X1 [K05940; EC 2.3.1.137]
- MLYCD (107521340): malonyl-CoA decarboxylase, mitochondrial [K01578; EC 4.1.1.9]
- GNPAT (107520038): dihydroxyacetone phosphate acyltransferase [K00649; EC 2.3.1.42]
- AGPS (107514665): alkyldihydroxyacetonephosphate synthase, peroxisomal [K00803; EC 2.5.1.26]
- FAR2 (107514389): fatty acyl-CoA reductase 2 isoform X1 [K13356; EC 1.2.1.84]
- FAR1 (107501738): fatty acyl-CoA reductase 1 [K13356; EC 1.2.1.84]
- MVK (107500148): mevalonate kinase [K00869; EC 2.7.1.36]
- PMVK (107505476): phosphomevalonate kinase [K13273; EC 2.7.4.2]
- 107504720: phosphomevalonate kinase-like [K13273; EC 2.7.4.2]
- AGXT (107510573): serine--pyruvate aminotransferase [K00830; EC 2.6.1.44, 2.6.1.45, 2.6.1.51]
- DAO (107500140): D-amino-acid oxidase [K00273; EC 1.4.3.3]
- DDO (107506322): D-aspartate oxidase [K00272; EC 1.4.3.1]
- IDH1 (107505158): isocitrate dehydrogenase [NADP] cytoplasmic [K00031; EC 1.1.1.42]
- IDH2 (107514157): isocitrate dehydrogenase [NADP], mitochondrial [K00031; EC 1.1.1.42]
- PAOX (107517150): peroxisomal N(1)-acetyl-spermine/spermidine oxidase isoform X1 [K00308; EC 1.5.3.13]
- PIPOX (107507766): peroxisomal sarcosine oxidase isoform X1 [K00306; EC 1.5.3.1, 1.5.3.7]
- HMGCLL1 (107511376): 3-hydroxymethyl-3-methylglutaryl-CoA lyase, cytoplasmic [K01640; EC 4.1.3.4]
- HMGCL (107501014): hydroxymethylglutaryl-CoA lyase, mitochondrial isoform X1 [K01640; EC 4.1.3.4]
- HAO1 (107508434): hydroxyacid oxidase 1 [K11517; EC 1.1.3.15]
- CAT (107504104): catalase [K03781; EC 1.11.1.6]
- PRDX5 (107497107): peroxiredoxin-5, mitochondrial [K11187; EC 1.11.1.24]
- SOD1 (107519576): superoxide dismutase [Cu-Zn] [K04565; EC 1.15.1.1]
- SOD2 (107514727): superoxide dismutase [Mn], mitochondrial [K04564; EC 1.15.1.1]
- NOS2 (107497410): nitric oxide synthase, inducible isoform X1 [K13241; EC 1.14.13.39]
- PRDX1 (107506892): peroxiredoxin-1 [K13279; EC 1.11.1.24]
- 107501300: LOW QUALITY PROTEIN: peroxiredoxin-1-like [K13279; EC 1.11.1.24]
- EPHX2 (107507539): bifunctional epoxide hydrolase 2 [K08726; EC 3.3.2.10, 3.1.3.76]
- GSTK1 (107516990): glutathione S-transferase kappa 1 isoform X1 [K13299; EC 2.5.1.18]
- XDH (107505738): LOW QUALITY PROTEIN: xanthine dehydrogenase/oxidase [K00106; EC 1.17.1.4, 1.17.3.2]
- 107497990: dehydrogenase/reductase SDR family member 4-like isoform X1 [K11147; EC 1.1.-.-]

This pathway is Peroxisome - Rousettus aegyptiacus (Egyptian rousette).
KEGG pathway ray04146
Class: Cellular Processes > Transport and catabolism

Peroxisomes are essential organelles that play a key role in redox signalling and lipid homeostasis. They contribute to many crucial metabolic processes such as fatty acid oxidation, biosynthesis of ether lipids and free radical detoxification. The biogenesis of peroxisomes starts with the early peroxins PEX3, PEX16 and PEX19 and proceeds via several steps. The import of membrane proteins into peroxisomes needs PEX19 for recognition, targeting and insertion via docking at PEX3. Matrix proteins in the cytosol are recognized by peroxisomal targeting signals (PTS) and transported to the docking complex at the peroxisomal membrane. Peroxisomes' deficiencies lead to severe and often fatal inherited peroxisomal disorders (PD). PDs are usually classified in two groups. The first group is disorders of peroxisome biogenesis which include Zellweger syndrome, and the second group is single peroxisomal enzyme deficiencies.

[Related pathways]
- Fatty acid degradation; Primary bile acid biosynthesis; Purine metabolism; Glycerophospholipid metabolism; Ether lipid metabolism; Retinol metabolism; Terpenoid backbone biosynthesis; PPAR signaling pathway
